# Acarbose and validamycin biosynthesis - Rhodopseudomonas palustris BisB18
KEGG pathway rpc00525
Organism: Rhodopseudomonas palustris BisB18 (Prokaryotes > Bacteria > Alphaproteobacteria > Rhodopseudomonas)
Derived from the reference map by orthology, which does not show that the pathway is active here.
Class: Metabolism > Biosynthesis of other secondary metabolites

Reactions:
  D-Glucose 1-phosphate => dTDP-glucose. dTTP + D-Glucose 1-phosphate <=> Diphosphate + dTDP-glucose (R02328, EC 2.7.7.24). Catalysed by glucose-1-phosphate thymidylyltransferase: RPC_4186.
  dTDP-glucose => dTDP-4-oxo-6-deoxy-D-glucose. dTDP-glucose <=> dTDP-4-oxo-6-deoxy-D-glucose + H2O (R06513, EC 4.2.1.46). Catalysed by dTDP-glucose 4,6-dehydratase: RPC_4187.

Compounds on the reference map, across all species:
D-Glucose 1-phosphate; dTDP-glucose; dTDP-4-amino-4,6-dideoxy-D-glucose; Acarbose; dTDP-4-oxo-6-deoxy-D-glucose; Validamycin A; 2-epi-5-epi-Valiolone; 2-epi-5-epi-Valiolone 7-phosphate; 5-epi-Valiolone 7-phosphate; 5-epi-Valiolone; 2-Keto-5-epi-valiolone; Valienone; Valienone 7-phosphate; Salbostatin; Cetoniacytone A; Validoxylamine A; alpha-D-Sedoheptulopyranose 7-phosphate; Acarbose 7IV-phosphate; 5-epi-Valiolol 7-phosphate; 1-epi-Valienol 7-phosphate; 1,7-Diphospho-1-epi-valienol; NDP-1-epi-valienol 7-phosphate; dTDP-acarviose-7-phosphate; 1-epi-Valienol 1-phosphate; NDP-1-epi-valienol; Salbostatin 6'-phosphate; Validamine 7-phosphate; Validone 7-phosphate; Validoxylamine A 7'-phosphate; 2-Amino-5-epi-valiolone; 2-Aminovalienone; Cetoniacytone B; Validamycin B; Valienol 1-phosphate; GDP-valienol; Valienol 7-phosphate

Related pathways:
  Pentose phosphate pathway; Amino sugar and nucleotide sugar metabolism
